Organism: Stemphylium lycopersici. Proteins placed by automatic annotation (unreviewed entries).

Sub-pathway: GMP from XMP (L-Gln route)
Step 1 of 1: GMP synthase (glutamine-hydrolyzing) (EC 6.3.5.2). Genes: DDE83_006070 (A0A364MZU7)
  XMP + L-glutamine + ATP + H2O = GMP + L-glutamate + AMP + diphosphate + 2 H(+) [RHEA:11680]

Pathway: GMP biosynthesis (purine metabolism) in Stemphylium lycopersici.
